Organism: Paenibacillus vortex V453. Proteins placed by automatic annotation (unreviewed entries).

Sub-pathway: glutaryl-CoA from L-lysine
Step 6 of 6: dihydrolipoyllysine-residue succinyltransferase (EC 2.3.1.61). Genes: PVOR_21869 (A0A2R9SRI3)
  N(6)-[(R)-dihydrolipoyl]-L-lysyl-[protein] + succinyl-CoA = N(6)-[(R)-S(8)-succinyldihydrolipoyl]-L-lysyl-[protein] + CoA [RHEA:15213]

Pathway: L-lysine degradation via saccharopine pathway (amino-acid degradation) in Paenibacillus vortex V453.
